RNA biosynthesis > RNA polymerase II-dependent transcription > transcription co-activation > MEDIATOR complex > regulatory kinase module
Elaeis guineensis, MapMan bin assignment (PLAZA 5.0)

Identifier: 15.3.4.4.4
Parent bin: RNA biosynthesis > RNA polymerase II-dependent transcription > transcription co-activation > MEDIATOR complex
Child terms with annotated genes: RNA biosynthesis > RNA polymerase II-dependent transcription > transcription co-activation > MEDIATOR complex > regulatory kinase module > component MED12 (2); RNA biosynthesis > RNA polymerase II-dependent transcription > transcription co-activation > MEDIATOR complex > regulatory kinase module > component MED13 (1); RNA biosynthesis > RNA polymerase II-dependent transcription > transcription co-activation > MEDIATOR complex > regulatory kinase module > component CDK8 (1); RNA biosynthesis > RNA polymerase II-dependent transcription > transcription co-activation > MEDIATOR complex > regulatory kinase module > component CycC (1)

RNA biosynthesis > RNA polymerase II-dependent transcription > transcription co-activation > MEDIATOR complex > regulatory kinase module > component MED12 (2):
p5.00_sc00097_p0006, p5.00_sc00426_p0003

RNA biosynthesis > RNA polymerase II-dependent transcription > transcription co-activation > MEDIATOR complex > regulatory kinase module > component MED13 (1):
p5.00_sc00148_p0038

RNA biosynthesis > RNA polymerase II-dependent transcription > transcription co-activation > MEDIATOR complex > regulatory kinase module > component CDK8 (1):
- p5.00_sc00048_p0032

RNA biosynthesis > RNA polymerase II-dependent transcription > transcription co-activation > MEDIATOR complex > regulatory kinase module > component CycC (1):
p5.00_sc00307_p0010
